Heparan sulfate biosynthesis in Litomosoides sigmodontis

Class: Glycan metabolism. Proteins placed by automatic annotation (unreviewed entries).

Member: protein xylosyltransferase (EC 2.4.2.26). Genes: NLS_LOCUS5741 (A0A3P6TTK2)
  L-seryl-[protein] + UDP-alpha-D-xylose = 3-O-(beta-D-xylosyl)-L-seryl-[protein] + UDP + H(+) [RHEA:50192]
Other members. Genes: NLS_LOCUS8153 (A0A3P6U7U1)
